Haecon_GEMv0.1 (haecon-GEM): Nicotinate and nicotinamide metabolism
Organism: Haemonchus contortus
22 reactions and 15 genes.

1. Isocitrate:NADP+ oxidoreductase (decarboxylating), EC 1.1.1.42
   isocitrate + NADP+ <=> AKG + CO2 + NADPH  (peroxisome)
   Genes: V3C99_008366
   Evidence: PMID 15173171, 10521434

2. NADH:ferricytochrome-b5 oxidoreductase, EC 1.6.2.2
   2 ferricytochrome B5 + NADH <=> 2 ferrocytochrome B5 + H+ + NAD+  (cytosol)
   Genes: V3C99_003640 or V3C99_016650
   Evidence: PMID 2500149, 6841358, 7294831, 8143727

3. 3-Hydroxyanthranilate:oxygen 3,4-oxidoreductase (decyclizing), EC 1.13.11.6
   3-hydroxyanthranilate + O2 => 2-amino-3-carboxymuconate semialdehyde + H+  (cytosol)
   Genes: V3C99_013905
   Evidence: PMID 12007609

4. nicotinamide-D-ribonucleotide amidohydrolase, EC 3.5.1.42
   H2O + nicotinamide D-ribonucleotide => H+ + NH3 + nicotinate ribonucleotide  (cytosol)
   Evidence: PMID 7021549

5. nicotinate D-ribonucleotide phosphohydrolase, EC 3.1.3.5
   H2O + nicotinate ribonucleotide => nicotinate D-ribonucleoside + Pi  (cytosol)
   Genes: V3C99_005535 or V3C99_016449
   Evidence: PMID 11690631, 17405878, 6284244, 7999131

6. ATP:nicotinamide-nucleotide adenylyltransferase, EC 2.7.7.1, 2.7.7.18
   ATP + H+ + nicotinate ribonucleotide => deamido-NAD + PPi  (cytosol)
   Genes: V3C99_004953

7. Deamido-NAD+:L-glutamine amido-ligase (AMP-forming), EC 6.3.5.1
   ATP + deamido-NAD + glutamine + H2O => AMP + glutamate + H+ + NAD+ + PPi  (cytosol)
   Genes: V3C99_007681
   Evidence: PMID 11947665, 12547821, 2107886

8. deamido-NAD+:ammonia ligase (AMP-forming), EC 6.3.5.1
   ATP + deamido-NAD + NH3 => AMP + NAD+ + PPi  (cytosol)
   Genes: V3C99_007681

9. MAR04264, EC 3.1.3.5
   H2O + nicotinamide D-ribonucleotide => nicotinamide ribonucleoside + Pi  (cytosol)
   Genes: V3C99_005535 or V3C99_016449

10. MAR04267, EC 2.7.7.1
   ATP + H+ + nicotinamide D-ribonucleotide => NAD+ + PPi  (mitochondria)
   Genes: V3C99_004953

11. ATP:NAD+ 2'-phosphotransferase, EC 2.7.1.23
   ATP + NAD+ => ADP + H+ + NADP+  (mitochondria)
   Genes: V3C99_011436
   Evidence: PMID 11594753

12. NADP+ 2'-phosphohydrolase, EC 3.1.3.2
   H2O + NADP+ => NAD+ + Pi  (cytosol)
   Genes: V3C99_006985 or V3C99_013194 or V3C99_014279

13. ATP:nicotinamide-nucleotide adenylyltransferase, EC 2.7.7.1
   ATP + H+ + nicotinate ribonucleotide => deamido-NAD + PPi  (nucleus)
   Genes: V3C99_004953

14. deamido-NAD+:ammonia ligase (AMP-forming), EC 6.3.5.1
   ATP + deamido-NAD + NH3 => AMP + NAD+ + PPi  (nucleus)
   Genes: V3C99_007681

15. NAD+:protein-L-arginine ADP-D-ribosyltransferase, EC 2.4.2.31
   [protein]-L-arginine + NAD+ => [protein]-omega-N-(ADP-D-ribosyl)-L-arginine + H+ + nicotinamide  (cytosol)
   Genes: V3C99_007420

16. S-Adenosyl-L-methionine:nicotinamide N-methyltransferase, EC 2.1.1.1
   nicotinamide + SAM => 1-methylnicotinamide + SAH  (cytosol)
   Genes: V3C99_000078

17. Aldehyde:oxygen oxidoreductase, EC 1.2.3.1
   1-methylnicotinamide + H2O + O2 => H+ + H2O2 + N1-methyl-4-pyridone-5-carboxamide  (cytosol)
   Genes: V3C99_007776

18. Aldehyde:oxygen oxidoreductase, EC 1.2.3.1
   1-methylnicotinamide + H2O + O2 => H+ + H2O2 + N1-methyl-2-pyridone-5-carboxamide  (cytosol)
   Genes: V3C99_007776

19. NAD+:protein-L-arginine ADP-D-ribosyltransferase, EC 2.4.2.31
   [protein]-L-arginine + H2O + NAD+ => [protein] + H+ + N(omega)-(ADP-D-ribosyl)-L-arginine + nicotinamide  (cytosol)
   Genes: V3C99_007420

20. MAR08790, EC 2.7.7.1
   ATP + H+ + nicotinamide D-ribonucleotide => NAD+ + PPi  (nucleus)
   Genes: V3C99_004953

21. Nicotinamide-Nucleotide Adenylyltransferase, EC 2.7.4.6
   ATP + H+ + nicotinamide D-ribonucleotide => NAD+ + PPi  (cytosol)
   Genes: V3C99_004953

22. Nicotinate-Nucleotide Adenylyltransferase, Mitochondrial, EC 2.7.7.18
   ATP + H+ + nicotinate ribonucleotide => PPi + deamido-NAD  (mitochondria)
   Genes: V3C99_004953
   Evidence: PMID 12574164

Genes: V3C99_008366, V3C99_003640, V3C99_016650, V3C99_013905, V3C99_005535, V3C99_016449, V3C99_004953, V3C99_007681, V3C99_011436, V3C99_006985, V3C99_013194, V3C99_014279, V3C99_007420, V3C99_000078, V3C99_007776